Organism: Rattus norvegicus (translated from human by orthology)
Modification: phosphorylation
Evidence: text mining, prediction, high-throughput screens or automatic expansion of pathway diagrams; not curated as such by hand; the effect may be indirect

Proteins and sites reported downstream:
- Ppp1r12a: Thr697 [REACH; PMID 28749013]; Thr855 [REACH; PMID 26847850, 28749013]
- Ppp1r14a: Thr38 [Sparser; PMID 29528115]

Upstream protein: Efs